Organism: Legionella erythra. Proteins placed by automatic annotation (unreviewed entries).

Sub-pathway: L-histidine from 5-phospho-alpha-D-ribose 1-diphosphate
Step 1 of 9: ATP phosphoribosyltransferase (EC 2.4.2.17). Genes: hisG (Lery_1002, A0A0W0TQW3)
  1-(5-phospho-beta-D-ribosyl)-ATP + diphosphate = 5-phospho-alpha-D-ribose 1-diphosphate + ATP [RHEA:18473]
Step 3 of 9: phosphoribosyl-AMP cyclohydrolase (EC 3.5.4.19); phosphoribosyl-ATP diphosphatase (EC 3.6.1.31). Genes: hisI (Lery_0995, A0A0W0TRE4)
  1-(5-phospho-beta-D-ribosyl)-5'-AMP + H2O = 1-(5-phospho-beta-D-ribosyl)-5-[(5-phospho-beta-D-ribosylamino)methylideneamino]imidazole-4-carboxamide [RHEA:20049]
  1-(5-phospho-beta-D-ribosyl)-ATP + H2O = 1-(5-phospho-beta-D-ribosyl)-5'-AMP + diphosphate + H(+) [RHEA:22828]
Step 4 of 9: 1-(5-phosphoribosyl)-5-[(5-phosphoribosylamino)methylideneamino]imidazole-4-carboxamide isomerase (EC 5.3.1.16). Genes: hisA (Lery_0997, A0A0W0TQU3)
  1-(5-phospho-beta-D-ribosyl)-5-[(5-phospho-beta-D-ribosylamino)methylideneamino]imidazole-4-carboxamide = 5-[(5-phospho-1-deoxy-D-ribulos-1-ylimino)methylamino]-1-(5-phospho-beta-D-ribosyl)imidazole-4-carboxamide [RHEA:15469]
Step 5 of 9: imidazole glycerol-phosphate synthase (EC 4.3.2.10). Genes: hisF (Lery_0996, A0A0W0TQY3)
  5-[(5-phospho-1-deoxy-D-ribulos-1-ylimino)methylamino]-1-(5-phospho-beta-D-ribosyl)imidazole-4-carboxamide + L-glutamine = D-erythro-1-(imidazol-4-yl)glycerol 3-phosphate + 5-amino-1-(5-phospho-beta-D-ribosyl)imidazole-4-carboxamide + L-glutamate + H(+) [RHEA:24793]
Step 5 of 9: imidazole glycerol-phosphate synthase (EC 4.3.2.10); glutaminase (EC 3.5.1.2). Genes: hisH (Lery_0998, A0A0W0TQW4)
  5-[(5-phospho-1-deoxy-D-ribulos-1-ylimino)methylamino]-1-(5-phospho-beta-D-ribosyl)imidazole-4-carboxamide + L-glutamine = D-erythro-1-(imidazol-4-yl)glycerol 3-phosphate + 5-amino-1-(5-phospho-beta-D-ribosyl)imidazole-4-carboxamide + L-glutamate + H(+) [RHEA:24793]
  L-glutamine + H2O = L-glutamate + NH4(+) [RHEA:15889]
Step 6 of 9: imidazoleglycerol-phosphate dehydratase (EC 4.2.1.19); histidinol-phosphatase (EC 3.1.3.15). Genes: hisB (Lery_0999, A0A0W0TQY5)
  D-erythro-1-(imidazol-4-yl)glycerol 3-phosphate = 3-(imidazol-4-yl)-2-oxopropyl phosphate + H2O [RHEA:11040]
  L-histidinol phosphate + H2O = L-histidinol + phosphate [RHEA:14465]
Step 7 of 9: histidinol-phosphate transaminase (EC 2.6.1.9). Genes: hisC (Lery_1000, A0A0W0TR63), hisC-2 (Lery_0290, A0A0W0TUT6)
  L-histidinol phosphate + 2-oxoglutarate = 3-(imidazol-4-yl)-2-oxopropyl phosphate + L-glutamate [RHEA:23744]
Step 9 of 9: histidinol dehydrogenase (EC 1.1.1.23). Genes: hisD (Lery_1001, A0A0W0TR57)
  L-histidinol + 2 NAD(+) + H2O = L-histidine + 2 NADH + 3 H(+) [RHEA:20641]

Pathway: L-histidine biosynthesis (amino-acid biosynthesis) in Legionella erythra.
